7-cyano-7-deazaguanine biosynthesis in Sunxiuqinia dokdonensis

Class: Purine metabolism. Proteins placed by automatic annotation (unreviewed entries).

Member: 6-carboxytetrahydropterin synthase (EC 4.1.2.50). Genes: NC99_01820 (A0A0L8VEW1)
  7,8-dihydroneopterin 3'-triphosphate + H2O = 6-carboxy-5,6,7,8-tetrahydropterin + triphosphate + acetaldehyde + 2 H(+) [RHEA:27966]
